Organism: Spirodela polyrhiza
Source: MapMan bin assignment (PLAZA 5.0)

Genes assigned to this bin (1):
- Spipo0G0076500

MapMan bin: Protein homeostasis > ubiquitin-proteasome system > N-degron pathways > Arg/N-degron pathway > N-terminal modification > Nt-asparagine amidase (NTAN)
Identifier: 19.2.1.2.1.4
Parent bin: Protein homeostasis > ubiquitin-proteasome system > N-degron pathways > Arg/N-degron pathway > N-terminal modification
